Vancomycin resistance - Streptococcus anginosus SA1
KEGG pathway sans01502
Organism: Streptococcus anginosus SA1 (Prokaryotes > Bacteria > Bacilli > Streptococcus)
Derived from the reference map by orthology, which does not show that the pathway is active here.
Class: Human Diseases > Drug resistance: antimicrobial

[Interactions and regulation (reference wiring, genes placed by orthology)]
DK43_03840 [vanRC] induces expression of DK43_03865 [vanXY], vanB, DK43_01590 [vanY]/DK43_03360 [vanY]/DK43_03850 [vanY] and DK43_03870 [vanT].

[Genes]
DK43_03840: transcriptional regulator [K18349]
DK43_03095: D-alanine--D-alanine ligase [K01921; EC 6.3.2.4]
DK43_02320: alanine racemase [K01775; EC 5.1.1.1]
DK43_03100: UDP-N-acetylmuramoyl-tripeptide--D-alanyl-D-alanine ligase [K01929; EC 6.3.2.10]
DK43_08470: phospho-N-acetylmuramoyl-pentapeptide-transferase [K01000; EC 2.7.8.13]
DK43_07985: UDP-diphospho-muramoylpentapeptide beta-N-acetylglucosaminyltransferase [K02563; EC 2.4.1.227]
DK43_03865: peptidase M15 [K18866; EC 3.4.13.22, 3.4.17.14]
vanB (DK43_03860): D-alanine--D-alanine ligase [K18856; EC 6.3.2.35]
DK43_01590: signal peptide protein [K07260; EC 3.4.17.14]
DK43_03360: D-alanyl-D-alanine carboxypeptidase [K07260; EC 3.4.17.14]
DK43_03850: hypothetical protein [K07260; EC 3.4.17.14]
DK43_03870: amino acid racemase [K18348; EC 5.1.1.18, 5.1.1.1]
DK43_03855: vancomycin resistance protein [K18346]

[Modules complete in this genome]
Vancomycin resistance, D-Ala-D-Ser type (M00652)
